# ILRUN
Organism: Homo sapiens
Evidence: text mining, prediction, high-throughput screens or automatic expansion of pathway diagrams; not curated as such by hand
Identifier: Q9H6K1
Protein name: Protein ILRUN

Text-mined or predicted regulation:
Transcription factors without a cited paper, each regulates transcription of ILRUN: CEBPA, CTCF, E2F1, E2F4, EGR1, ETS1, FOS, FOXA1, GATA2, GATA3, HNF4A, MITF, RUNX1, SPI1, STAT1, TFAP2C [PAZAR, DoRothEA confidence D]; EP300 [ENCODE-distal]